Pathway: Biosynthesis of unsaturated fatty acids - Novilysobacter avium
KEGG pathway lavi01040
Organism: Novilysobacter avium (Prokaryotes > Bacteria > other Gammaproteobacteria > Novilysobacter)
Genes are placed on KEGG's reference pathway by orthology. The organism may not use every step.
Class: Metabolism > Lipid metabolism

[Reactions]
- Palmitoyl-CoA => Hexadecanoic acid. Palmitoyl-CoA + H2O <=> CoA + Hexadecanoic acid (R01274, EC 3.1.2.2, 3.1.2.20, 3.1.2.-). Catalysed by acyl-CoA thioesterase I: INQ42_01530; acyl-CoA thioesterase II: tesB (INQ42_09545).
- Stearoyl-CoA => Oleoyl-CoA. Stearoyl-CoA + 2 Ferrocytochrome b5 + Oxygen + 2 H+ <=> Oleoyl-CoA + 2 Ferricytochrome b5 + 2 H2O (R02222, EC 1.14.19.1). Catalysed by stearoyl-CoA desaturase (Delta-9 desaturase): INQ42_01185, INQ42_01350.
- Palmitoyl-CoA => Palmitoleoyl-CoA. Palmitoyl-CoA + 2 Ferrocytochrome b5 + Oxygen + 2 H+ <=> Palmitoleoyl-CoA + 2 Ferricytochrome b5 + 2 H2O (R12173, EC 1.14.19.1). Catalysed by stearoyl-CoA desaturase (Delta-9 desaturase): INQ42_01185, INQ42_01350.
